A KEGG organism pathway
Organism: Aquirufa antheringensis (Prokaryotes > Bacteria > Bacteroidota > Aquirufa)
Derived from the reference map by orthology, which does not show that the pathway is active here.

[Reaction sequence 1 (genes listed for only part of it)]
1. Acetyl-CoA + Oxaloacetate <=> Citrate. Citrate + CoA <=> Acetyl-CoA + H2O + Oxaloacetate (R00351, EC 2.3.3.1). Catalysed by citrate synthase: G9X63_00485.
2. Citrate <=> cis-Aconitate. Citrate <=> cis-Aconitate + H2O (R01325, EC 4.2.1.3). Catalysed by aconitate hydratase: G9X63_09965.
3. cis-Aconitate <=> Isocitrate. Isocitrate <=> cis-Aconitate + H2O (R01900, EC 4.2.1.3). Catalysed by aconitate hydratase: G9X63_09965.
4. Isocitrate => Glyoxylate. Reaction R00479. No gene is listed for this step.
5. Acetyl-CoA + Glyoxylate => (S)-Malate. Reaction R00472 or R00473 then R10612. No gene is listed for this step.
6. (S)-Malate <=> Oxaloacetate. (S)-Malate + NAD+ <=> Oxaloacetate + NADH + H+ (R00342, EC 1.1.1.37). Catalysed by malate dehydrogenase: mdh (G9X63_10960).

[Further reactions]
* Glycine => L-Serine. 5,10-Methylenetetrahydrofolate + Glycine + H2O <=> Tetrahydrofolate + L-Serine (R00945, EC 2.1.2.1). Catalysed by glycine hydroxymethyltransferase: G9X63_01370.
* Glycine => Ammonia. Glycine + Tetrahydrofolate + NAD+ <=> 5,10-Methylenetetrahydrofolate + Ammonia + CO2 + NADH + H+ (R01221, EC 1.4.1.27). Catalysed by glycine cleavage system P protein (glycine dehydrogenase): gcvP (G9X63_07535); dihydrolipoyl dehydrogenase: lpdA (G9X63_07230), lpdA (G9X63_08650); glycine cleavage system T protein (aminomethyltransferase): gcvT (G9X63_05785); glycine cleavage system H protein: gcvH (G9X63_10925).
* L-Glutamate => L-Glutamine. ATP + L-Glutamate + Ammonia <=> ADP + Orthophosphate + L-Glutamine (R00253, EC 6.3.1.2). Catalysed by glutamine synthetase: G9X63_09880, G9X63_09885.
* Hydroxypyruvate <=> 2-Hydroxy-3-oxopropanoate (R01394, EC 5.3.1.22). Catalysed by hydroxypyruvate isomerase: G9X63_07045.
* D-Glycerate => 2-Phospho-D-glycerate. D-Glycerate + ATP <=> 2-Phospho-D-glycerate + ADP (R08572, EC 2.7.1.165). Catalysed by glycerate 2-kinase: G9X63_04550.
* Acetate => Acetyl-CoA. ATP + Acetate + CoA <=> AMP + Diphosphate + Acetyl-CoA (R00235, EC 6.2.1.1). Catalysed by acetyl-CoA synthetase: acs (G9X63_08815).
* 4-Hydroxy-2-oxoglutarate <=> Pyruvate + Glyoxylate (R00470, EC 4.1.3.42). Catalysed by 2-dehydro-3-deoxyphosphogluconate aldolase / (4S)-4-hydroxy-2-oxoglutarate aldolase: G9X63_03895.
* N-Formylderivatives => Formate. 10-Formyltetrahydrofolate + H2O <=> Formate + Tetrahydrofolate (R00944, EC 3.5.1.10). Catalysed by formyltetrahydrofolate deformylase: purU (G9X63_01870).

Name of this pathway: Glyoxylate and dicarboxylate metabolism - Aquirufa antheringensis
KEGG pathway aanh00630
Class: Metabolism > Carbohydrate metabolism

[Modules complete in this genome]
* Glycine cleavage system (M00621)
